Organism: Clostridium drakei. Proteins placed by automatic annotation (unreviewed entries).

Sub-pathway: GMP from XMP (L-Gln route)
Step 1 of 1: GMP synthase (glutamine-hydrolyzing) (EC 6.3.5.2). Genes: guaA (B9W14_22020, A0A2U8DW78)
  XMP + L-glutamine + ATP + H2O = GMP + L-glutamate + AMP + diphosphate + 2 H(+) [RHEA:11680]

Pathway: GMP biosynthesis (purine metabolism) in Clostridium drakei.
